Organism: Methylacidiphilum kamchatkense Kam1, genome GCF_007475525.1 (Verrucomicrobiota); 7 of 8 orthologous groups of one pathway present.

- Zwf, Glucose-6-phosphate dehydrogenase (COG0364; EC 1.1.1.49): kam1_RS07010 (WP_039720584.1, 522 aa), kam1_RS08735 (WP_052250421.1, 503 aa)
  D-glucose 6-phosphate + NADP(+) = 6-phospho-D-glucono-1,5-lactone + NADPH + H(+)
- Pgl, 6-phosphogluconolactonase (COG0363; EC 3.1.1.31): kam1_RS07005 (WP_039720585.1, 225 aa)
  6-phospho-D-glucono-1,5-lactone + H2O = 6-phospho-D-gluconate + H(+)
- Gnd, 6-phosphogluconate dehydrogenase (COG0362; EC 1.1.1.44): kam1_RS09015 (WP_039720878.1, 471 aa)
  6-phospho-D-gluconate + NADP(+) = D-ribulose 5-phosphate + CO2 + NADPH
- Rpe, Ribulose-5-phosphate 3-epimerase (COG0036; EC 5.1.3.1): kam1_RS02295 (WP_039721283.1, 225 aa), kam1_RS03120 (WP_039721159.1, 229 aa)
  D-ribulose 5-phosphate = D-xylulose 5-phosphate
- RpiB, Ribose 5-phosphate isomerase B (COG0698; EC 5.3.1.6): kam1_RS03225 (WP_143958246.1, 267 aa), kam1_RS09020 (WP_039720877.1, 147 aa)
  aldehydo-D-ribose 5-phosphate = D-ribulose 5-phosphate
- TktA, Transketolase (COG0021; EC 2.2.1.1): kam1_RS05845 (WP_052250582.1, 675 aa)
  D-sedoheptulose 7-phosphate + D-glyceraldehyde 3-phosphate = aldehydo-D-ribose 5-phosphate + D-xylulose 5-phosphate
- TalB, Transaldolase (COG0176; EC 2.2.1.2): kam1_RS05260 (WP_039722108.1, 361 aa), kam1_RS05870 (WP_039722273.1, 447 aa)
  D-sedoheptulose 7-phosphate + D-glyceraldehyde 3-phosphate = D-erythrose 4-phosphate + beta-D-fructose 6-phosphate
Not found in this genome: RpiA (COG0120)

Pathway or system: Pentose phosphate pathway.
